One subsystem of EMBL GEMs Clostridium akagii DSM 12554, a genome-scale metabolic model of Clostridium akagii DSM 12554: 6 reactions and 5 genes.
The model file names no subsystems; reactions are grouped by the subsystem or pathway that their identifiers have in BiGG, VMH, KEGG or MetaCyc, so a group may be only a fragment of its pathway.

reaction | equation | compartment | EC | gene rule | PMID
Calcium transport via ABC system | ATP [cytosol] + H2O [cytosol] + Calcium [extracellular space] => ADP [cytosol] + Calcium [cytosol] + H+ [cytosol] + Phosphate [cytosol] | several | 3.6.3.8 | WP_035795129.1 | -
NADPH Quinone Reductase (Ubiquinone-8) | H+ + NADPH + Ubiquinone-8 => NADP+ + Ubiquinol-8 | cytosol | - | WP_026881560.1 or WP_026883360.1 | -
NADPH Quinone Reductase (Menaquinone-8) | H+ + Menaquinone 8 + NADPH => Menaquinol 8 + NADP+ | cytosol | - | WP_026881560.1 | -
Nitrate reductase (Ubiquinol-8) (periplasm) | 2 H+ [cytosol] + Nitrate [cytosol] + Ubiquinol-8 [cytosol] => H2O [cytosol] + Nitrite [cytosol] + Ubiquinone-8 [cytosol] + 2 H+ [periplasm] | several | - | - | -
QRr | H+ + NADPH + Ubiquinone => NADP+ + Ubiquinol | cytosol | - | WP_026883360.1 | -
Thioredoxin reductase (NADPH) | H+ + NADPH + Oxidized thioredoxin => NADP+ + Reduced thioredoxin | cytosol | 1.8.1.9 | WP_026881845.1 or WP_026883238.1 | -

Genes: WP_035795129.1, WP_026881560.1, WP_026883360.1, WP_026881845.1, WP_026883238.1

Subsystem: Oxidative Phosphorylation